Pyridoxal 5'-phosphate salvage in Maribacter litoralis

Class: Cofactor metabolism. Proteins placed by automatic annotation (unreviewed entries).

Sub-pathway: pyridoxal 5'-phosphate from pyridoxine 5'-phosphate
Step 1 of 1: pyridoxal 5'-phosphate synthase (EC 1.4.3.5). Genes: pdxH (MARI151_10348, A0A653MGW9)
  pyridoxine 5'-phosphate + O2 = pyridoxal 5'-phosphate + H2O2 [RHEA:15149]
  pyridoxamine 5'-phosphate + O2 + H2O = pyridoxal 5'-phosphate + H2O2 + NH4(+) [RHEA:15817]
